Organism: Arenicella xantha. Proteins placed by automatic annotation (unreviewed entries).

Sub-pathway: AMP from IMP
Step 1 of 2: adenylosuccinate synthase (EC 6.3.4.4). Genes: purA (DFR28_104275, A0A395JN71)
  IMP + L-aspartate + GTP = N(6)-(1,2-dicarboxyethyl)-AMP + GDP + phosphate + 2 H(+) [RHEA:15753]
Step 2 of 2: adenylosuccinate lyase (EC 4.3.2.2). Genes: DFR28_101460 (A0A395JR85)
  (2S)-2-[5-amino-1-(5-phospho-beta-D-ribosyl)imidazole-4-carboxamido]succinate = 5-amino-1-(5-phospho-beta-D-ribosyl)imidazole-4-carboxamide + fumarate [RHEA:23920]
  N(6)-(1,2-dicarboxyethyl)-AMP = fumarate + AMP [RHEA:16853]

Pathway: AMP biosynthesis via de novo pathway (purine metabolism) in Arenicella xantha.
